Hexose metabolism in Aerococcus suis

Class: Carbohydrate metabolism. Proteins placed by automatic annotation (unreviewed entries).

Member: aldose 1-epimerase (EC 5.1.3.3). Genes: SAMN04487984_0253 (A0A1W1Y4D9)
  alpha-D-glucose = beta-D-glucose [RHEA:10264]
